Receptor: PTPRJ
Organism: Ovis aries

Ligands in cell-cell communication lists:
1. CDH1: listed by ConnectomeDB2025; inferred from the human pair; PMID 28926625
2. SDC2: listed by ConnectomeDB2025; inferred from the human pair; PMID 21813734
3. THBS1: listed by ConnectomeDB2025; inferred from the human pair; PMID 22308318